Organism: Citrus clementina
Source: MapMan bin assignment (PLAZA 5.0)

Genes assigned to this bin (4):
LOC18043770 LOC18031569 LOC18048145 LOC18048401

MapMan bin: Cytoskeleton organisation > microtubular network > microtubule dynamics > microtubule (MT) plus-end-tracking > MT plus-end-tracking protein (SPR1)
Identifier: 20.1.5.1.3
Parent bin: Cytoskeleton organisation > microtubular network > microtubule dynamics > microtubule (MT) plus-end-tracking
